Organism: Phocaeicola dorei CL02T12C06. Proteins placed by automatic annotation (unreviewed entries).

Sub-pathway: N-formimidoyl-L-glutamate from L-histidine
Step 1 of 3: histidine ammonia-lyase (EC 4.3.1.3). Genes: HMPREF1064_04358 (I8VLL7)
  L-histidine = trans-urocanate + NH4(+) [RHEA:21232]
Step 2 of 3: urocanate hydratase (EC 4.2.1.49). Genes: HMPREF1064_04362 (I9F322)
  4-imidazolone-5-propanoate = trans-urocanate + H2O [RHEA:13101]
Step 3 of 3: imidazolonepropionase (EC 3.5.2.7). Genes: hutI (HMPREF1064_04360, I8VPJ6)
  4-imidazolone-5-propanoate + H2O = N-formimidoyl-L-glutamate [RHEA:23660]

Not placed at a step:
Other members. Genes: HMPREF1064_04361 (I9QDY2)

Pathway: L-histidine degradation into L-glutamate (amino-acid degradation) in Phocaeicola dorei CL02T12C06.
